Terpenoid backbone biosynthesis in Lautropia dentalis
Subsystem of 2490857.3 (emmamglass/ProbioticsAndWomensHealth), a genome-scale metabolic model of Lautropia dentalis. It holds 9 reactions and 7 genes.
The model file names no subsystems; reactions are grouped by the subsystem or pathway that their identifiers have in BiGG, VMH, KEGG or MetaCyc, so a group may be only a fragment of its pathway.
Gene identifiers with a prefix, such as lmir:NCTC12852_01660, appear to be sequence matches in KEGG and can belong to other species.

- 2-C-methyl-D-erythritol4-phosphate + NADP <=> NADPH + H+ + 1-deoxy-D-xylulose5-phosphate in the cytosol. 1-Deoxy-D-xylulose-5-phosphate isomeroreductase (EC 1.1.1.267), encoded by lmir:NCTC12852_01660.
- 2-C-methyl-D-erythritol2-4-cyclodiphosphate + 2 H+ + 2 Reducedferredoxin <=> H2O + 1-Hydroxy-2-methyl-2-butenyl 4-diphosphate + 2 Oxidizedferredoxin in the cytosol. (E)-4-hydroxy-3-methylbut-2-en-1-yl-diphosphate:oxidized ferredoxin (EC 1.17.7.1), encoded by lmir:NCTC12852_01741.
- 1-Hydroxy-2-methyl-2-butenyl 4-diphosphate + NADH + H+ => DMAPP + H2O + NAD in the cytosol. (E)-4-hydroxy-3-methylbut-2-en-1-yl diphosphate reductase (EC 1.17.1.2), encoded by sth:STH1670 or lmir:NCTC12852_02236.
- Isopentenyldiphosphate + DMAPP => PPi + H+ + Geranyldiphosphate in the cytosol. (2E,6E)-farnesyl diphosphate synthetase (EC 2.5.1.1), encoded by lmir:NCTC12852_02254.
- Geranyldiphosphate + Isopentenyldiphosphate => PPi + H+ + Farnesyldiphosphate in the cytosol. (2E,6E)-farnesyl diphosphate synthase (EC 2.5.1.10), encoded by lmir:NCTC12852_02254.
- Farnesyldiphosphate + 5 Isopentenyldiphosphate => Farnesylfarnesylgeraniol + 5 PPi + 5 H+ in the cytosol. (2E,6E)-Farnesyl-Diphosphate:Isopentenyl-Diphosphate Farnesyltranstransferase (Adding 5 Isopentenyl Units) (EC 2.5.1.90), encoded by lmir:NCTC12852_00875.
- Isopentenyldiphosphate <=> DMAPP in the cytosol. Isopentenyl-diphosphate delta3-delta2-isomerase (EC 5.3.3.2), no gene assigned.
- NADPH + H+ + 1-Hydroxy-2-methyl-2-butenyl 4-diphosphate => Isopentenyldiphosphate + H2O + NADP in the cytosol. (E)-4-hydroxy-3-methylbut-2-en-1-yl diphosphate reductase (EC 1.17.1.2), encoded by sth:STH1670 or lmir:NCTC12852_02236.
- trans,trans,cis-Geranylgeranyl diphosphate + 7 Isopentenyldiphosphate => 7 PPi + 7 H+ + Bactoprenyl diphosphate in the cytosol. Di-Trans,Poly-Cis-Decaprenyl-Diphosphate:Isopentenyl-Diphosphate (EC 2.5.1.31), encoded by lmir:NCTC12852_01658.